EMBL GEMs Bacillus koreensis DSM 16467: Glycerophospholipid metabolism
Organism: Bacillus koreensis DSM 16467
78 reactions and 10 genes.
The model file names no subsystems; reactions are grouped by the subsystem or pathway that their identifiers have in BiGG, VMH, KEGG or MetaCyc, so a group may be only a fragment of its pathway.

1. Acyl-(acyl carrier protein):phosphate acyltransferase (C12:0) (ACPPAT120)
   Dodecanoyl-ACP (n-C12:0ACP) + H+ + Phosphate => Acyl carrier protein + Dodecanoly-phosphate (n-C12:0)  (cytosol)
   Genes: WP_053401738.1

2. Acyl-phosphate:glycerol-3-phosphate acyltransferase (C12:0) (APG3PAT120)
   Dodecanoly-phosphate (n-C12:0) + Glycerol 3-phosphate => 1-dodecanoyl-sn-glycerol 3-phosphate + H+ + Phosphate  (cytosol)
   Genes: WP_053400445.1

3. 1-tetradecanoyl-sn-glycerol 3-phosphate O-acyltransferase (n-C12:0) (AGPAT120), EC 2.3.1.51
   1-dodecanoyl-sn-glycerol 3-phosphate + Dodecanoyl-ACP (n-C12:0ACP) => Acyl carrier protein + 1,2-didodecanoyl-sn-glycerol 3-phosphate  (cytosol)

4. CDP-diacylglycerol synthetase (n-C12:0) (DASYN120), EC 2.7.7.41
   CTP + H+ + 1,2-didodecanoyl-sn-glycerol 3-phosphate => CDP-1,2-didodecanoylglycerol + Diphosphate  (cytosol)
   Genes: WP_053400848.1

5. Phosphatidylserine syntase (n-C12:0) (PSSA120), EC 2.7.8.8
   CDP-1,2-didodecanoylglycerol + L-Serine => CMP + H+ + Phosphatidylserine (didodecanoyl, n-C12:0)  (cytosol)
   Genes: WP_053402042.1

6. Phosphatidylserine decarboxylase (n-C12:0) (PSD120), EC 4.1.1.65
   H+ + Phosphatidylserine (didodecanoyl, n-C12:0) => CO2 + Phosphatidylethanolamine (didodecanoyl, n-C12:0)  (cytosol)

7. Acyl-(acyl carrier protein):phosphate acyltransferase (C14:0) (ACPPAT140)
   H+ + Myristoyl-ACP (n-C14:0ACP) + Phosphate => Acyl carrier protein + Tetradecanoyl-phosphate (n-C14:0)  (cytosol)
   Genes: WP_053401738.1

8. Acyl-phosphate:glycerol-3-phosphate acyltransferase (C14:0) (APG3PAT140)
   Glycerol 3-phosphate + Tetradecanoyl-phosphate (n-C14:0) => 1-tetradecanoyl-sn-glycerol 3-phosphate + H+ + Phosphate  (cytosol)
   Genes: WP_053400445.1

9. 1-tetradecanoyl-sn-glycerol 3-phosphate O-acyltransferase (n-C14:0) (AGPAT140), EC 2.3.1.51
   1-tetradecanoyl-sn-glycerol 3-phosphate + Myristoyl-ACP (n-C14:0ACP) => Acyl carrier protein + 1,2-ditetradecanoyl-sn-glycerol 3-phosphate  (cytosol)

10. CDP-diacylglycerol synthetase (n-C14:0) (DASYN140), EC 2.7.7.41
   CTP + H+ + 1,2-ditetradecanoyl-sn-glycerol 3-phosphate => CDP-1,2-ditetradecanoylglycerol + Diphosphate  (cytosol)
   Genes: WP_053400848.1

11. Phosphatidylserine syntase (n-C14:0) (PSSA140)
   CDP-1,2-ditetradecanoylglycerol + L-Serine => CMP + H+ + Phosphatidylserine (ditetradecanoyl, n-C14:0)  (cytosol)
   Genes: WP_053402042.1

12. Phosphatidylserine decarboxylase (n-C14:0) (PSD140)
   H+ + Phosphatidylserine (ditetradecanoyl, n-C14:0) => CO2 + Phosphatidylethanolamine (ditetradecanoyl, n-C14:0)  (cytosol)

13. Acyl-(acyl carrier protein):phosphate acyltransferase (C14:1) (ACPPAT141)
   H+ + Phosphate + Cis-tetradec-7-enoyl-[acyl-carrier protein] (n-C14:1) => Acyl carrier protein + Tetradecanoyl-phosphate (n-C14:1)  (cytosol)
   Genes: WP_053401738.1

14. Acylphosphatase (C14:1) (APH141)
   H2O + Tetradecanoyl-phosphate (n-C14:1) => 2 H+ + Phosphate + Tetradecenoate (n-C14:1)  (cytosol)

15. 2-acyl-glycerophospho-ethanolamine acyltransferase (n-C14:1) (2AGPEAT141)
   2-Acyl-sn-glycero-3-phosphoethanolamine (n-C14:1) + ATP + Tetradecenoate (n-C14:1) => AMP + Phosphatidylethanolamine (ditetradec-7-enoyl, n-C14:1) + Diphosphate  (cytosol)

16. Acyl-(acyl carrier protein):phosphate acyltransferase (C16:0) (ACPPAT160)
   H+ + Palmitoyl-ACP (n-C16:0ACP) + Phosphate => Acyl carrier protein + Hexadecanoyl-phosphate (n-C16:0)  (cytosol)
   Genes: WP_053401738.1

17. Acyl-phosphate:glycerol-3-phosphate acyltransferase (C16:0) (APG3PAT160)
   Glycerol 3-phosphate + Hexadecanoyl-phosphate (n-C16:0) => 1-hexadecanoyl-sn-glycerol 3-phosphate + H+ + Phosphate  (cytosol)
   Genes: WP_053400445.1

18. 1-hexadecanoyl-sn-glycerol 3-phosphate O-acyltransferase (n-C16:0) (AGPAT160), EC 2.3.1.51
   1-hexadecanoyl-sn-glycerol 3-phosphate + Palmitoyl-ACP (n-C16:0ACP) => Acyl carrier protein + 1,2-dihexadecanoyl-sn-glycerol 3-phosphate  (cytosol)
   Genes: WP_053402334.1

19. CDP-diacylglycerol synthetase (n-C16:0) (DASYN160), EC 2.7.7.41
   CTP + H+ + 1,2-dihexadecanoyl-sn-glycerol 3-phosphate => CDP-1,2-dihexadecanoylglycerol + Diphosphate  (cytosol)
   Genes: WP_053400848.1

20. Phosphatidylserine syntase (n-C16:0) (PSSA160), EC 2.7.8.8
   CDP-1,2-dihexadecanoylglycerol + L-Serine => CMP + H+ + Phosphatidylserine (dihexadecanoyl, n-C16:0)  (cytosol)
   Genes: WP_053402042.1

21. Phosphatidylserine decarboxylase (n-C16:0) (PSD160), EC 4.1.1.65
   H+ + Phosphatidylserine (dihexadecanoyl, n-C16:0) => CO2 + Phosphatidylethanolamine (dihexadecanoyl, n-C16:0)  (cytosol)

22. Acyl-(acyl carrier protein):phosphate acyltransferase (C16:1) (ACPPAT161)
   H+ + Cis-hexadec-9-enoyl-[acyl-carrier protein] (n-C16:1) + Phosphate => Acyl carrier protein + Hexadecanoyl-phosphate (n-C16:1)  (cytosol)
   Genes: WP_053401738.1

23. Acyl-phosphate:glycerol-3-phosphate acyltransferase (C16:1) (APG3PAT161)
   Glycerol 3-phosphate + Hexadecanoyl-phosphate (n-C16:1) => 1-hexadec-9-enoyl-sn-glycerol 3-phosphate + H+ + Phosphate  (cytosol)
   Genes: WP_053400445.1

24. 1-hexadec-7-enoyl-sn-glycerol 3-phosphate O-acyltransferase (n-C16:1) (AGPAT161), EC 2.3.1.51
   1-hexadec-9-enoyl-sn-glycerol 3-phosphate + Cis-hexadec-9-enoyl-[acyl-carrier protein] (n-C16:1) => Acyl carrier protein + 1,2-dihexadec-9-enoyl-sn-glycerol 3-phosphate  (cytosol)
   Genes: WP_053402334.1

25. CDP-diacylglycerol synthetase (n-C16:1) (DASYN161), EC 2.7.7.41
   CTP + H+ + 1,2-dihexadec-9-enoyl-sn-glycerol 3-phosphate => CDP-1,2-dihexadec-9-enoylglycerol + Diphosphate  (cytosol)
   Genes: WP_053400848.1

26. Phosphatidylserine syntase (n-C16:1) (PSSA161), EC 2.7.8.8
   CDP-1,2-dihexadec-9-enoylglycerol + L-Serine => CMP + H+ + Phosphatidylserine (dihexadec-9-enoyl, n-C16:1)  (cytosol)
   Genes: WP_053402042.1

27. Phosphatidylserine decarboxylase (n-C16:1) (PSD161), EC 4.1.1.65
   H+ + Phosphatidylserine (dihexadec-9-enoyl, n-C16:1) => CO2 + Phosphatidylethanolamine (dihexadec-9enoyl, n-C16:1)  (cytosol)

28. Acyl-(acyl carrier protein):phosphate acyltransferase (C18:0) (ACPPAT180)
   H+ + Octadecanoyl-ACP (n-C18:0ACP) + Phosphate => Acyl carrier protein + Octadecanoyl-phosphate (n-C18:0)  (cytosol)
   Genes: WP_053401738.1

29. Acyl-phosphate:glycerol-3-phosphate acyltransferase (C18:0) (APG3PAT180)
   Glycerol 3-phosphate + Octadecanoyl-phosphate (n-C18:0) => 1-octadecanoyl-sn-glycerol 3-phosphate + H+ + Phosphate  (cytosol)
   Genes: WP_053400445.1

30. 1-octadecanoyl-sn-glycerol 3-phosphate O-acyltransferase (n-C18:0) (AGPAT180), EC 2.3.1.51
   1-octadecanoyl-sn-glycerol 3-phosphate + Octadecanoyl-ACP (n-C18:0ACP) => Acyl carrier protein + 1,2-dioctadecanoyl-sn-glycerol 3-phosphate  (cytosol)
   Genes: WP_053402334.1

31. CDP-diacylglycerol synthetase (n-C18:0) (DASYN180), EC 2.7.7.41
   CTP + H+ + 1,2-dioctadecanoyl-sn-glycerol 3-phosphate => CDP-1,2-dioctadecanoylglycerol + Diphosphate  (cytosol)
   Genes: WP_053400848.1

32. Phosphatidylglycerol synthase (n-C18:0) (PGSA180), EC 2.7.8.5
   CDP-1,2-dioctadecanoylglycerol + Glycerol 3-phosphate => CMP + H+ + Phosphatidylglycerophosphate (dioctadecanoyl, n-C18:0)  (cytosol)

33. Phosphatidylserine syntase (n-C18:0) (PSSA180), EC 2.7.8.8
   CDP-1,2-dioctadecanoylglycerol + L-Serine => CMP + H+ + Phosphatidylserine (dioctadecanoyl, n-C18:0)  (cytosol)
   Genes: WP_053402042.1

34. Phosphatidylserine decarboxylase (n-C18:0) (PSD180), EC 4.1.1.65
   H+ + Phosphatidylserine (dioctadecanoyl, n-C18:0) => CO2 + Phosphatidylethanolamine (dioctadecanoyl, n-C18:0)  (cytosol)

35. Acyl-(acyl carrier protein):phosphate acyltransferase (C18:1) (ACPPAT181)
   H+ + Cis-octadec-11-enoyl-[acyl-carrier protein] (n-C18:1) + Phosphate => Acyl carrier protein + Octadecanoyl-phosphate (n-C18:1)  (cytosol)
   Genes: WP_053401738.1

36. Acyl-phosphate:glycerol-3-phosphate acyltransferase (C18:1) (APG3PAT181)
   Glycerol 3-phosphate + Octadecanoyl-phosphate (n-C18:1) => 1-octadec-11-enoyl-sn-glycerol 3-phosphate + H+ + Phosphate  (cytosol)
   Genes: WP_053400445.1

37. 1-octadec-7-enoyl-sn-glycerol 3-phosphate O-acyltransferase (n-C18:1) (AGPAT181), EC 2.3.1.51
   1-octadec-11-enoyl-sn-glycerol 3-phosphate + Cis-octadec-11-enoyl-[acyl-carrier protein] (n-C18:1) => Acyl carrier protein + 1,2-dioctadec-11-enoyl-sn-glycerol 3-phosphate  (cytosol)
   Genes: WP_053402334.1

38. CDP-diacylglycerol synthetase (n-C18:1) (DASYN181), EC 2.7.7.41
   CTP + H+ + 1,2-dioctadec-11-enoyl-sn-glycerol 3-phosphate => CDP-1,2-dioctadec-11-enoylglycerol + Diphosphate  (cytosol)
   Genes: WP_053400848.1

39. Phosphatidylserine syntase (n-C18:1) (PSSA181), EC 2.7.8.8
   CDP-1,2-dioctadec-11-enoylglycerol + L-Serine => CMP + H+ + Phosphatidylserine (dioctadec-11-enoyl, n-C18:1)  (cytosol)
   Genes: WP_053402042.1

40. Phosphatidylserine decarboxylase (n-C18:1) (PSD181), EC 4.1.1.65
   H+ + Phosphatidylserine (dioctadec-11-enoyl, n-C18:1) => CO2 + Phosphatidylethanolamine (dioctadec-11-enoyl, n-C18:1)  (cytosol)

41. Lysophospholipase L2 (2-acylglycerophosphotidate, n-C14:0) (LPLIPAL2A140), EC 3.1.1.5
   2-tetradecanoyl-sn-glycerol 3-phosphate + H2O => Glycerol 3-phosphate + 2 H+ + Tetradecanoate (n-C14:0)  (cytosol)

42. Glycerol-3-phosphate acyltransferase (C12:0) (G3PAT120), EC 2.3.1.15
   Dodecanoyl-ACP (n-C12:0ACP) + Glycerol 3-phosphate => 1-dodecanoyl-sn-glycerol 3-phosphate + Acyl carrier protein  (cytosol)
   Genes: WP_053401738.1

43. Glycerol-3-phosphate acyltransferase (C14:0) (G3PAT140), EC 2.3.1.15
   Glycerol 3-phosphate + Myristoyl-ACP (n-C14:0ACP) => 1-tetradecanoyl-sn-glycerol 3-phosphate + Acyl carrier protein  (cytosol)
   Genes: WP_053401738.1

44. Glycerol-3-phosphate acyltransferase (C16:0) (G3PAT160), EC 2.3.1.15
   Glycerol 3-phosphate + Palmitoyl-ACP (n-C16:0ACP) => 1-hexadecanoyl-sn-glycerol 3-phosphate + Acyl carrier protein  (cytosol)
   Genes: WP_053400445.1 or WP_053401738.1

45. Glycerol-3-phosphate acyltransferase (C16:1) (G3PAT161), EC 2.3.1.15
   Glycerol 3-phosphate + Cis-hexadec-9-enoyl-[acyl-carrier protein] (n-C16:1) => 1-hexadec-9-enoyl-sn-glycerol 3-phosphate + Acyl carrier protein  (cytosol)
   Genes: WP_053400445.1 or WP_053401738.1

46. Glycerol-3-phosphate acyltransferase (C18:0) (G3PAT180), EC 2.3.1.15
   Glycerol 3-phosphate + Octadecanoyl-ACP (n-C18:0ACP) => 1-octadecanoyl-sn-glycerol 3-phosphate + Acyl carrier protein  (cytosol)
   Genes: WP_053400445.1 or WP_053401738.1

47. Glycerol-3-phosphate acyltransferase (C18:1) (G3PAT181), EC 2.3.1.15
   Glycerol 3-phosphate + Cis-octadec-11-enoyl-[acyl-carrier protein] (n-C18:1) => 1-octadec-11-enoyl-sn-glycerol 3-phosphate + Acyl carrier protein  (cytosol)
   Genes: WP_053400445.1 or WP_053401738.1

48. Glycerol-3-phosphate dehydrogenase (NAD) (G3PD1), EC 1.1.1.94
   Glycerol 3-phosphate + Nicotinamide adenine dinucleotide <=> Dihydroxyacetone phosphate + H+ + Nicotinamide adenine dinucleotide - reduced  (cytosol)
   Genes: WP_053402294.1

49. Glycerol 3 phosphate dehydrogenase  menaquinone 7 (G3PD4)
   Glycerol 3-phosphate + Menaquinone 7 => Dihydroxyacetone phosphate + Menaquinol 7  (cytosol)
   Genes: WP_053400683.1

50. Lysophospholipase L2 (2-acylglycerophosphotidate, n-C16:1) (LPLIPAL2A161)
   2-hexadec-9-enoyl-sn-glycerol 3-phosphate + H2O => Glycerol 3-phosphate + 2 H+ + Hexadecenoate (n-C16:1)  (cytosol)

51. Lysophospholipase L2 (2-acylglycerophosphotidate, n-C18:0) (LPLIPAL2A180), EC 3.1.1.5
   2-octadecanoyl-sn-glycerol 3-phosphate + H2O => Glycerol 3-phosphate + 2 H+ + Octadecanoate (n-C18:0)  (cytosol)

52. Lysophospholipase L2 (2-acylglycerophosphotidate, n-C18:1) (LPLIPAL2A181)
   2-octadec-11-enoyl-sn-glycerol 3-phosphate + H2O => Glycerol 3-phosphate + 2 H+ + Octadecenoate (n-C18:1)  (cytosol)

53. Lysophospholipase L2 (2-acylglycerophosphoethanolamine, n-C14:0) (LPLIPAL2E140)
   2-Acyl-sn-glycero-3-phosphoethanolamine (n-C14:0) + H2O => Sn-Glycero-3-phosphoethanolamine + H+ + Tetradecanoate (n-C14:0)  (cytosol)

54. Glycerophosphodiester phosphodiesterase (Glycerophosphoethanolamine) (GPDDA2), EC 3.1.4.46
   Sn-Glycero-3-phosphoethanolamine + H2O => Ethanolamine + Glycerol 3-phosphate + H+  (cytosol)
   Genes: WP_053400570.1 or WP_053402184.1

55. Lysophospholipase L2 (2-acylglycerophosphoethanolamine, n-C16:0) (LPLIPAL2E160), EC 3.1.1.5
   2-Acyl-sn-glycero-3-phosphoethanolamine (n-C16:0) + H2O => Sn-Glycero-3-phosphoethanolamine + H+ + Hexadecanoate (n-C16:0)  (cytosol)
   Genes: WP_053400775.1

56. Lysophospholipase L2 (2-acylglycerophosphoethanolamine, n-C16:1) (LPLIPAL2E161)
   2-Acyl-sn-glycero-3-phosphoethanolamine (n-C16:1) + H2O => Sn-Glycero-3-phosphoethanolamine + H+ + Hexadecenoate (n-C16:1)  (cytosol)

57. Lysophospholipase L2 (2-acylglycerophosphoethanolamine, n-C18:0) (LPLIPAL2E180), EC 3.1.1.5
   2-Acyl-sn-glycero-3-phosphoethanolamine (n-C18:0) + H2O => Sn-Glycero-3-phosphoethanolamine + H+ + Octadecanoate (n-C18:0)  (cytosol)
   Genes: WP_053400775.1

58. Lysophospholipase L2 (2-acylglycerophosphoethanolamine, n-C18:1) (LPLIPAL2E181)
   2-Acyl-sn-glycero-3-phosphoethanolamine (n-C18:1) + H2O => Sn-Glycero-3-phosphoethanolamine + H+ + Octadecenoate (n-C18:1)  (cytosol)

59. Lysophospholipase L2 (2-acylglycerophosphoglycerol, n-C18:0) (LPLIPAL2G180)
   2-Acyl-sn-glycero-3-phosphoglycerol (n-C18:0) + H2O => Glycerophosphoglycerol + H+ + Octadecanoate (n-C18:0)  (cytosol)

60. Glycerophosphodiester phosphodiesterase (Glycerophosphoglycerol) (GPDDA4), EC 3.1.4.46
   Glycerophosphoglycerol + H2O => Glycerol + Glycerol 3-phosphate + H+  (cytosol)
   Genes: WP_053400570.1 or WP_053402184.1

61. Phosphatidylglycerol phosphate phosphatase (periplasm, n-C18:0) (PGPP180pp), EC 3.1.3.27
   H2O + Phosphatidylglycerophosphate (dioctadecanoyl, n-C18:0) => Phosphatidylglycerol (dioctadecanoyl, n-C18:0) + Phosphate  (periplasm)

62. Phospholipase A1 (phosphatidylglycerol, n-C18:0) (periplasm) (PLIPA1G180pp)
   H2O + Phosphatidylglycerol (dioctadecanoyl, n-C18:0) => 2-Acyl-sn-glycero-3-phosphoglycerol (n-C18:0) + H+ + Octadecanoate (n-C18:0)  (periplasm)

63. Phospholipase A1 (phosphatidate, n-C14:0) (periplasm) (PLIPA1A140pp), EC 3.1.1.32
   H2O + 1,2-ditetradecanoyl-sn-glycerol 3-phosphate => 2-tetradecanoyl-sn-glycerol 3-phosphate + Tetradecanoate (n-C14:0)  (periplasm)

64. Phospholipase A1 (phosphatidate, n-C16:1) (periplasm) (PLIPA1A161pp)
   H2O + 1,2-dihexadec-9-enoyl-sn-glycerol 3-phosphate => 2-hexadec-9-enoyl-sn-glycerol 3-phosphate + Hexadecenoate (n-C16:1)  (periplasm)

65. Phospholipase A1 (phosphatidate, n-C18:0) (periplasm) (PLIPA1A180pp), EC 3.1.1.32
   H2O + 1,2-dioctadecanoyl-sn-glycerol 3-phosphate => 2-octadecanoyl-sn-glycerol 3-phosphate + Octadecanoate (n-C18:0)  (periplasm)

66. Phospholipase A1 (phosphatidate, n-C18:1) (periplasm) (PLIPA1A181pp)
   H2O + 1,2-dioctadec-11-enoyl-sn-glycerol 3-phosphate => 2-octadec-11-enoyl-sn-glycerol 3-phosphate + Octadecenoate (n-C18:1)  (periplasm)

67. Phospholipase A1 (phosphatidylethanolamine, n-C14:0) (periplasm) (PLIPA1E140pp)
   H2O + Phosphatidylethanolamine (ditetradecanoyl, n-C14:0) => 2-Acyl-sn-glycero-3-phosphoethanolamine (n-C14:0) + H+ + Tetradecanoate (n-C14:0)  (periplasm)

68. Phospholipase A1 (phosphatidylethanolamine, n-C14:1) (periplasm) (PLIPA1E141pp)
   H2O + Phosphatidylethanolamine (ditetradec-7-enoyl, n-C14:1) => 2-Acyl-sn-glycero-3-phosphoethanolamine (n-C14:1) + H+ + Tetradecenoate (n-C14:1)  (periplasm)

69. Phospholipase A1 (phosphatidylethanolamine, n-C16:0) (periplasm) (PLIPA1E160pp), EC 3.1.1.32
   H2O + Phosphatidylethanolamine (dihexadecanoyl, n-C16:0) => 2-Acyl-sn-glycero-3-phosphoethanolamine (n-C16:0) + H+ + Hexadecanoate (n-C16:0)  (periplasm)

70. Phospholipase A1 (phosphatidylethanolamine, n-C16:1) (periplasm) (PLIPA1E161pp)
   H2O + Phosphatidylethanolamine (dihexadec-9enoyl, n-C16:1) => 2-Acyl-sn-glycero-3-phosphoethanolamine (n-C16:1) + H+ + Hexadecenoate (n-C16:1)  (periplasm)

71. Phospholipase A1 (phosphatidylethanolamine, n-C18:0) (periplasm) (PLIPA1E180pp), EC 3.1.1.32
   H2O + Phosphatidylethanolamine (dioctadecanoyl, n-C18:0) => 2-Acyl-sn-glycero-3-phosphoethanolamine (n-C18:0) + H+ + Octadecanoate (n-C18:0)  (periplasm)

72. Phospholipase A1 (phosphatidylethanolamine, n-C18:1) (periplasm) (PLIPA1E181pp)
   H2O + Phosphatidylethanolamine (dioctadec-11-enoyl, n-C18:1) => 2-Acyl-sn-glycero-3-phosphoethanolamine (n-C18:1) + H+ + Octadecenoate (n-C18:1)  (periplasm)

73. Phospholipase A2 (phosphatidate, n-C12:0) (periplasm) (PLIPA2A120pp), EC 3.1.1.4
   H2O + 1,2-didodecanoyl-sn-glycerol 3-phosphate => 1-dodecanoyl-sn-glycerol 3-phosphate + Dodecanoate (n-C12:0) + H+  (periplasm)

74. Lysophospholipase L1 (2-acylglycerophosphotidate, n-C12:0) (periplasm) (LPLIPAL1A120pp), EC 3.1.1.5
   1-dodecanoyl-sn-glycerol 3-phosphate + H2O => Dodecanoate (n-C12:0) + Glycerol 3-phosphate + H+  (periplasm)

75. Phospholipase A2 (phosphatidate, n-C16:0) (periplasm) (PLIPA2A160pp), EC 3.1.1.4
   H2O + 1,2-dihexadecanoyl-sn-glycerol 3-phosphate => 1-hexadecanoyl-sn-glycerol 3-phosphate + H+ + Hexadecanoate (n-C16:0)  (periplasm)

76. Lysophospholipase L1 (2-acylglycerophosphotidate, n-C16:0) (periplasm) (LPLIPAL1A160pp), EC 3.1.1.5
   1-hexadecanoyl-sn-glycerol 3-phosphate + H2O => Glycerol 3-phosphate + H+ + Hexadecanoate (n-C16:0)  (periplasm)

77. Phospholipase A2 (phosphatidylethanolamine, n-C12:0) (periplasm) (PLIPA2E120pp)
   H2O + Phosphatidylethanolamine (didodecanoyl, n-C12:0) => 1-Acyl-sn-glycero-3-phosphoethanolamine (n-C12:0) + Dodecanoate (n-C12:0) + H+  (periplasm)

78. Lysophospholipase L1 (2-acylglycerophosphoethanolamine, n-C12:0) (periplasm) (LPLIPAL1E120pp)
   1-Acyl-sn-glycero-3-phosphoethanolamine (n-C12:0) + H2O => Dodecanoate (n-C12:0) + Sn-Glycero-3-phosphoethanolamine + H+  (periplasm)

Genes: WP_053401738.1, WP_053402334.1, WP_053400445.1, WP_053400848.1, WP_053402294.1, WP_053400683.1, WP_053400570.1, WP_053402184.1, WP_053400775.1, WP_053402042.1